10 > 5 > 2 > 3 > 2
Solanum tuberosum, MapMan bin assignment (Mercator4 v7, UniTato)

Identifier: 10.5.2.3.2
Parent bin: Phytohormone action > ethylene > perception and signal transduction > EIN2 signal transducer activity

Genes assigned to this bin (3):
- Soltu.DM.09G004230
- Soltu.DM.10G022040
- Soltu.DM.10G024780
